A KEGG organism pathway
Organism: Hydrogenophilus thermoluteolus (Prokaryotes > Bacteria > other Pseudomonadota > Hydrogenophilus)
Derived from the reference map by orthology, which does not show that the pathway is active here.

[Reaction sequence 1]
Step 1: Acetyl-CoA <=> Acetyl phosphate. Acetyl-CoA + Orthophosphate <=> CoA + Acetyl phosphate (R00230, EC 2.3.1.8). Catalysed by phosphate acetyltransferase: HPTL_1650.
Step 2: Acetyl phosphate <=> Acetate. ATP + Acetate <=> ADP + Acetyl phosphate (R00315, EC 2.7.2.1). Catalysed by acetate kinase: ack (HPTL_1649).

[Further reactions]
- L-Glutamate => 2-Oxoglutarate. L-Glutamate + NAD+ + H2O <=> 2-Oxoglutarate + Ammonia + NADH + H+ (R00243, EC 1.4.1.2). Catalysed by glutamate dehydrogenase: HPTL_0075.
- Taurine => 5-L-Glutamyl-taurine. (5-L-Glutamyl)-peptide + Taurine <=> Peptide + 5-L-Glutamyl-taurine (R01687, EC 2.3.2.2). Catalysed by gamma-glutamyltranspeptidase / glutathione hydrolase: HPTL_1313.

The pathway described above: Taurine and hypotaurine metabolism - Hydrogenophilus thermoluteolus
KEGG pathway htl00430
Class: Metabolism > Metabolism of other amino acids

[Modules complete in this genome]
- Phosphate acetyltransferase-acetate kinase pathway, acetyl-CoA => acetate (M00579)
